# Amino acid metabolism > degradation

Organism: Hordeum vulgare
Source: MapMan bin assignment (PLAZA 5.0)

Amino acid metabolism > degradation > arginine (5):
- Horvu_MOREX_1H01G569800
- Horvu_MOREX_6H01G186500
- Horvu_MOREX_2H01G033600
- Horvu_MOREX_5H01G680000
- Horvu_MOREX_6H01G209000

Amino acid metabolism > degradation > gamma-aminobutyrate (GABA) (5):
Horvu_MOREX_6H01G196000, Horvu_MOREX_2H01G605600, Horvu_MOREX_7H01G477500, Horvu_MOREX_6H01G207600, Horvu_MOREX_3H01G297700

Amino acid metabolism > degradation > proline (2):
Horvu_MOREX_1H01G340000, Horvu_MOREX_1H01G519300

Amino acid metabolism > degradation > lysine (4):
- Horvu_MOREX_1H01G244600
- Horvu_MOREX_2H01G642800
- Horvu_MOREX_5H01G356100
- Horvu_MOREX_6H01G521400

Amino acid metabolism > degradation > threonine (5):
- Horvu_MOREX_2H01G540500
- Horvu_MOREX_4H01G048100
- Horvu_MOREX_4H01G512300
- Horvu_MOREX_2H01G599700
- Horvu_MOREX_4H01G510700

Amino acid metabolism > degradation > cysteine (7):
- Horvu_MOREX_3H01G263900
- Horvu_MOREX_3H01G358800
- Horvu_MOREX_3H01G359500
- Horvu_MOREX_3H01G662800
- Horvu_MOREX_5H01G070000
- Horvu_MOREX_6H01G183900
- Horvu_MOREX_6H01G184000

Amino acid metabolism > degradation > branched-chain amino acid (27):
- Horvu_MOREX_1H01G011500
- Horvu_MOREX_1H01G090600
- Horvu_MOREX_1H01G091100
- Horvu_MOREX_1H01G154500
- Horvu_MOREX_1H01G295900
- Horvu_MOREX_1H01G315500
- Horvu_MOREX_1H01G339400
- Horvu_MOREX_1H01G342300
- Horvu_MOREX_2H01G076800
- Horvu_MOREX_2H01G588000
- Horvu_MOREX_2H01G664300
- Horvu_MOREX_3H01G247900
- Horvu_MOREX_4H01G370600
- Horvu_MOREX_4H01G522600
- Horvu_MOREX_5H01G007500
- Horvu_MOREX_5H01G075600
- Horvu_MOREX_5H01G196100
- Horvu_MOREX_5H01G240600
- Horvu_MOREX_5H01G659100
- Horvu_MOREX_5H01G700500
- Horvu_MOREX_6H01G044700
- Horvu_MOREX_6H01G223300
- Horvu_MOREX_6H01G368500
- Horvu_MOREX_6H01G368600
- Horvu_MOREX_6H01G593400
- Horvu_MOREX_7H01G105100
- Horvu_MOREX_7H01G630600

Amino acid metabolism > degradation > aromatic amino acid (33):
- Horvu_MOREX_1H01G023400
- Horvu_MOREX_1H01G023600
- Horvu_MOREX_1H01G064700
- Horvu_MOREX_1H01G097300
- Horvu_MOREX_1H01G456300
- Horvu_MOREX_1H01G456400
- Horvu_MOREX_1H01G499800
- Horvu_MOREX_2H01G711200
- Horvu_MOREX_2H01G711600
- Horvu_MOREX_2H01G711700
- Horvu_MOREX_2H01G797400
- Horvu_MOREX_3H01G039000
- Horvu_MOREX_3H01G147900
- Horvu_MOREX_3H01G452900
- Horvu_MOREX_3H01G550300
- Horvu_MOREX_3H01G550500
- Horvu_MOREX_3H01G550800
- Horvu_MOREX_4H01G199100
- Horvu_MOREX_4H01G547800
- Horvu_MOREX_5H01G069600
- Horvu_MOREX_5H01G224300
- Horvu_MOREX_5H01G465900
- Horvu_MOREX_5H01G466000
- Horvu_MOREX_6H01G221100
- Horvu_MOREX_6H01G511300
- Horvu_MOREX_7H01G003200
- Horvu_MOREX_7H01G056800
- Horvu_MOREX_7H01G057600
- Horvu_MOREX_7H01G058000
- Horvu_MOREX_7H01G058200
- Horvu_MOREX_7H01G478900
- Horvu_MOREX_7H01G541200
- Horvu_MOREX_7H01G638300

Amino acid metabolism > degradation > methionine (1):
Horvu_MOREX_1H01G302200

Identifier: 4.2
Parent bin: Amino acid metabolism
Child terms with annotated genes: Amino acid metabolism > degradation > arginine (5); Amino acid metabolism > degradation > gamma-aminobutyrate (GABA) (5); Amino acid metabolism > degradation > proline (2); Amino acid metabolism > degradation > lysine (4); Amino acid metabolism > degradation > threonine (5); Amino acid metabolism > degradation > cysteine (7); Amino acid metabolism > degradation > branched-chain amino acid (27); Amino acid metabolism > degradation > aromatic amino acid (33); Amino acid metabolism > degradation > methionine (1)
